RNA processing > pre-mRNA splicing > spliceosome-associated non-snRNP factor activities > splicing factor (RSZ21/22)
Ceratophyllum demersum, MapMan bin assignment (PLAZA 5.0)

Identifier: 16.2.6.4
Parent bin: RNA processing > pre-mRNA splicing > spliceosome-associated non-snRNP factor activities

Genes assigned to this bin (2):
- CDE05G0352
- CDE02G2289
